Organism: Virgisporangium ochraceum. Proteins placed by automatic annotation (unreviewed entries).

Member: coproporphyrinogen III oxidase (coproporphyrin-forming) (EC 1.3.3.15). Genes: hemY (Voc01_044770, A0A8J3ZY16)
  coproporphyrinogen III + 3 O2 = coproporphyrin III + 3 H2O2 [RHEA:43436]
Member: coproporphyrin ferrochelatase (EC 4.99.1.9). Genes: hemH (Voc01_069570, A0A8J4EDY3)
  Fe-coproporphyrin III + 2 H(+) = coproporphyrin III + Fe(2+) [RHEA:49572]

Pathway: protoheme biosynthesis (porphyrin-containing compound metabolism) in Virgisporangium ochraceum.
